MapMan bin: RNA processing > organelle machinery > pre-mRNA splicing > mitochondrial RNA splicing > group-II intron splicing > trans-splicing factor (OTP43)
Species: Oryza sativa ssp. indica
Database: MapMan bin assignment (PLAZA 5.0)
Identifier: 16.11.4.2.1.6
Parent bin: RNA processing > organelle machinery > pre-mRNA splicing > mitochondrial RNA splicing > group-II intron splicing

Genes assigned to this bin (1):
- OsR498G0204527200.01
